MapMan bin: Lipid metabolism > glycerolipid biosynthesis > phosphatidylethanolamine > mitochondrial phosphatidylserine decarboxylation pathway > membrane juxtaposition-dependent route
Species: Durio zibethinus
Database: MapMan bin assignment (PLAZA 5.0)
Identifier: 5.2.4.3.2
Parent bin: Lipid metabolism > glycerolipid biosynthesis > phosphatidylethanolamine > mitochondrial phosphatidylserine decarboxylation pathway
Child terms with annotated genes: Lipid metabolism > glycerolipid biosynthesis > phosphatidylethanolamine > mitochondrial phosphatidylserine decarboxylation pathway > membrane juxtaposition-dependent route > MICOS complex (5)

Lipid metabolism > glycerolipid biosynthesis > phosphatidylethanolamine > mitochondrial phosphatidylserine decarboxylation pathway > membrane juxtaposition-dependent route > MICOS complex (5):
- Duzib170G0952
- Duzib147G0642
- Duzib116G0804
- Duzib187G0704
- Duzib168G1271
